MapMan bin: Enzyme classification > EC_3 hydrolases
Species: Ananas comosus
Database: MapMan bin assignment (PLAZA 5.0)
Identifier: 50.3
Parent bin: Enzyme classification
Child terms with annotated genes: Enzyme classification > EC_3 hydrolases > EC_3.1 hydrolase acting on ester bond (15); Enzyme classification > EC_3 hydrolases > EC_3.2 glycosylase (129); Enzyme classification > EC_3 hydrolases > EC_3.4 hydrolase acting on peptide bond (peptidase) (39); Enzyme classification > EC_3 hydrolases > EC_3.5 hydrolase acting on carbon-nitrogen bond, other than peptide bond (4); Enzyme classification > EC_3 hydrolases > EC_3.6 hydrolase acting on acid anhydride (19)

Enzyme classification > EC_3 hydrolases > EC_3.1 hydrolase acting on ester bond (15):
Aco004171, Aco009450, Aco010914, Aco011672, Aco011986, Aco015622, Aco024798, Aco026235, Aco026624, Aco026697, Aco030606, LOC109708645, LOC109710052, LOC109716487, LOC109724993

Enzyme classification > EC_3 hydrolases > EC_3.2 glycosylase (129):
- Aco000465
- Aco000517
- Aco000756
- Aco000757
- Aco000758
- Aco000760
- Aco001630
- Aco001858
- Aco001939
- Aco002117
- Aco002383
- Aco002385
- Aco002461
- Aco002515
- Aco002643
- Aco003167
- Aco003169
- Aco003433
- Aco003573
- Aco003814
- Aco003875
- Aco004175
- Aco004667
- Aco005692
- Aco005804
- Aco005812
- Aco006090
- Aco006340
- Aco007661
- Aco007662
- Aco008411
- Aco008472
- Aco009092
- Aco009356
- Aco009723
- Aco009745
- Aco011368
- Aco011826
- Aco011961
- Aco012402
- Aco012764
- Aco013009
- Aco013168
- Aco014272
- Aco015070
- Aco015347
- Aco015507
- Aco015629
- Aco015631
- Aco015648
- Aco016100
- Aco016243
- Aco016356
- Aco016546
- Aco016725
- Aco017074
- Aco017267
- Aco018504
- Aco018765
- Aco021018
- Aco021464
- Aco021940
- Aco022314
- Aco022585
- Aco022841
- Aco023319
- Aco023576
- Aco023691
- Aco024341
- Aco024522
- Aco025315
- Aco025912
- Aco026202
- Aco027096
- Aco027461
- Aco027620
- Aco027697
- Aco027698
- Aco028059
- Aco028890
- Aco028892
- Aco029493
- Aco029502
- Aco029665
- Aco029843
- Aco030025
- Aco030335
- Aco031167
- LOC109704648 (probable polygalacturonase)
- LOC109705304 (lichenase-like)
- LOC109707721 (glucan endo-1,3-beta-glucosidase 8-like)
- LOC109708448 (glucan endo-1,3-beta-glucosidase-like)
- LOC109708624 (polygalacturonase At1g48100-like)
- LOC109709321 (beta-glucosidase BoGH3B-like)
- LOC109709436 (polygalacturonase At1g48100-like)
- LOC109709657 (beta-glucosidase 26-like)
- LOC109709910 (beta-glucosidase 26-like)
- LOC109710225 (probable polygalacturonase)
- LOC109710365 (glucan endo-1,3-beta-glucosidase 8-like)
- LOC109710802 (probable glucan endo-1,3-beta-glucosidase A6)
- LOC109710837 (beta-amylase 1, chloroplastic-like)
- LOC109711566 (glucan endo-1,3-beta-glucosidase 6)
- LOC109712082 (probable polygalacturonase)
- LOC109712843 (glucan endo-1,3-beta-glucosidase 7-like)
- LOC109713207 (probable polygalacturonase)
- LOC109713220 (glucan endo-1,3-beta-glucosidase 8-like)
- LOC109713651 (probable polygalacturonase)
- LOC109713975 (glucan endo-1,3-beta-glucosidase 6-like)
- LOC109714103 (polygalacturonase-like)
- LOC109715097 (glucan endo-1,3-beta-glucosidase 8-like)
- LOC109716000 (probable polygalacturonase)
- LOC109716151 (glucan endo-1,3-beta-glucosidase 14-like)
- LOC109717814 (glucan endo-1,3-beta-glucosidase 14-like)
- LOC109717910 (probable polygalacturonase)
- LOC109717969 (probable polygalacturonase At1g80170)
- LOC109718537 (beta-glucosidase BoGH3B-like)
- LOC109719098 (putative glucan endo-1,3-beta-glucosidase GVI)
- LOC109720210 (glucan endo-1,3-beta-glucosidase 6-like)
- LOC109720316 (beta-glucosidase 4)
- LOC109720795 (glucan endo-1,3-beta-glucosidase 6)
- LOC109721315 (glucan endo-1,3-beta-glucosidase 7-like)
- LOC109721592 (beta-glucosidase BoGH3B-like)
- LOC109721624 (probable glucan endo-1,3-beta-glucosidase BG4)
- LOC109721884 (glucan endo-1,3-beta-glucosidase 13)
- LOC109723931 (mannosylglycoprotein endo-beta-mannosidase)
- LOC109724390 (exopolygalacturonase-like)
- LOC109724444 (glucan endo-1,3-beta-glucosidase 9)
- LOC109727211 (probable polygalacturonase)
- LOC109728393 (glucan endo-1,3-beta-glucosidase-like)

Enzyme classification > EC_3 hydrolases > EC_3.4 hydrolase acting on peptide bond (peptidase) (39):
LOC109717392, Aco012963, LOC109707512, Aco016478, Aco012283, Aco018986, Aco018985, Aco031765, Aco031525, Aco031698, Aco004517, LOC109721434, Aco012879, Aco000385, Aco012205, Aco016625, Aco024067, Aco017952, Aco011810, Aco018987, Aco031115, Aco017729, LOC109715705, Aco016795, Aco026830,
Aco028704, Aco025189, Aco028703, Aco004355, Aco012004, LOC109727611, Aco009865, Aco024540, Aco007512, Aco012282, Aco012880, Aco007513, LOC109712087, Aco009868

Enzyme classification > EC_3 hydrolases > EC_3.5 hydrolase acting on carbon-nitrogen bond, other than peptide bond (4):
Aco002672, Aco003725, Aco015482, Aco018523

Enzyme classification > EC_3 hydrolases > EC_3.6 hydrolase acting on acid anhydride (19):
Aco000462 Aco000581 Aco001671 Aco001709 Aco003477 Aco014642 Aco014691 Aco016244 Aco016425 Aco030495 LOC109708581 LOC109710654 LOC109711301 LOC109714400 LOC109719769 LOC109722368 LOC109722815 LOC109724594 LOC109726755
